# CSNK1E
Organism: Homo sapiens

Predicted complexes listed under this subunit:
CSNK1E, DTD1 [hu.MAP]
CSNK1D, CSNK1E [hu.MAP2]
CSNK1E, FAM110C [hu.MAP3]
PER1, CSNK1E, FAM110C [hu.MAP3]
CSNK1D, CSNK1E, GAPVD1 [hu.MAP2]
CSNK1E, FAM110C, STOX2 [hu.MAP3]
CSNK1E, GAPVD1, SNX22, SNX24 [hu.MAP]
PER2, CSNK1E, FAM110C, STOX2 [hu.MAP3]
CSNK1E, ANKRD6, AXIN2 [CFinder, Compleat]
CSNK1D, CSNK1E, GAPVD1, SPATA46 [hu.MAP2]
PER2, CSNK1D, CSNK1E, FAM110B, RPS4Y2 [hu.MAP2]
PER2, RP2, CSNK1D, CSNK1E, ZNF618, SLC44A2, FAM110B [hu.MAP2]
PER2, CSNK1D, CSNK1E, GAPVD1, LONRF2, SPATA46, ZNF618, FAM110B, SNX22, SNX24 [hu.MAP2]
PER2, PER1, CSNK1D, CSNK1E, PER3, GAPVD1, CRY1, FAM110C, HNRNPA1L2, CRY2, ZNF618, SNX22, FBXL3, SNX24 [hu.MAP3]
PER2, PER1, CSNK1D, CSNK1E, PER3, GAPVD1, CRY1, LONRF2, FAM110C, HNRNPA1L2, CRY2, ZNF618, SNX22, STOX2, FBXL3, SNX24 [hu.MAP3]